Organism: Malus domestica
Source: MapMan bin assignment (PLAZA 5.0)

Nucleoporin (1):
MD11G1001000

Nucleoporin (1):
MD04G1000600

MapMan bin: Protein translocation > nucleus > nucleocytoplasmic transport > nuclear pore complex (NPC) > cytoplasmic filaments
Identifier: 23.5.1.1.7
Parent bin: Protein translocation > nucleus > nucleocytoplasmic transport > nuclear pore complex (NPC)
Child terms with annotated genes: Protein translocation > nucleus > nucleocytoplasmic transport > nuclear pore complex (NPC) > cytoplasmic filaments > nucleoporin (NUP214) (1); Protein translocation > nucleus > nucleocytoplasmic transport > nuclear pore complex (NPC) > cytoplasmic filaments > nucleoporin (CG1) (1)
